L-histidine biosynthesis in Rhizobium album

Class: Amino-acid biosynthesis. Proteins placed by automatic annotation (unreviewed entries).

Sub-pathway: L-histidine from 5-phospho-alpha-D-ribose 1-diphosphate
Step 1 of 9: ATP phosphoribosyltransferase (EC 2.4.2.17). Genes: DEM27_01825 (A0A2U2DXA9)
  1-(5-phospho-beta-D-ribosyl)-ATP + diphosphate = 5-phospho-alpha-D-ribose 1-diphosphate + ATP [RHEA:18473]
Step 2 of 9: phosphoribosyl-ATP diphosphatase (EC 3.6.1.31). Genes: hisE (DEM27_30815, A0A2U2DGQ5)
  1-(5-phospho-beta-D-ribosyl)-ATP + H2O = 1-(5-phospho-beta-D-ribosyl)-5'-AMP + diphosphate + H(+) [RHEA:22828]
Step 3 of 9: phosphoribosyl-AMP cyclohydrolase (EC 3.5.4.19); phosphoribosyl-ATP diphosphatase (EC 3.6.1.31). Genes: hisI (DEM27_08800, A0A2U2DT59)
  1-(5-phospho-beta-D-ribosyl)-5'-AMP + H2O = 1-(5-phospho-beta-D-ribosyl)-5-[(5-phospho-beta-D-ribosylamino)methylideneamino]imidazole-4-carboxamide [RHEA:20049]
  1-(5-phospho-beta-D-ribosyl)-ATP + H2O = 1-(5-phospho-beta-D-ribosyl)-5'-AMP + diphosphate + H(+) [RHEA:22828]
Step 4 of 9: 1-(5-phosphoribosyl)-5-[(5-phosphoribosylamino)methylideneamino]imidazole-4-carboxamide isomerase (EC 5.3.1.16). Genes: hisA (DEM27_30825, A0A2U2DGL2)
  1-(5-phospho-beta-D-ribosyl)-5-[(5-phospho-beta-D-ribosylamino)methylideneamino]imidazole-4-carboxamide = 5-[(5-phospho-1-deoxy-D-ribulos-1-ylimino)methylamino]-1-(5-phospho-beta-D-ribosyl)imidazole-4-carboxamide [RHEA:15469]
Step 5 of 9: imidazole glycerol-phosphate synthase (EC 4.3.2.10). Genes: hisF (DEM27_30820, A0A2U2DGK1)
  5-[(5-phospho-1-deoxy-D-ribulos-1-ylimino)methylamino]-1-(5-phospho-beta-D-ribosyl)imidazole-4-carboxamide + L-glutamine = D-erythro-1-(imidazol-4-yl)glycerol 3-phosphate + 5-amino-1-(5-phospho-beta-D-ribosyl)imidazole-4-carboxamide + L-glutamate + H(+) [RHEA:24793]
Step 5 of 9: imidazole glycerol-phosphate synthase (EC 4.3.2.10); glutaminase (EC 3.5.1.2). Genes: hisH (DEM27_30830, A0A2U2DGL3)
  5-[(5-phospho-1-deoxy-D-ribulos-1-ylimino)methylamino]-1-(5-phospho-beta-D-ribosyl)imidazole-4-carboxamide + L-glutamine = D-erythro-1-(imidazol-4-yl)glycerol 3-phosphate + 5-amino-1-(5-phospho-beta-D-ribosyl)imidazole-4-carboxamide + L-glutamate + H(+) [RHEA:24793]
  L-glutamine + H2O = L-glutamate + NH4(+) [RHEA:15889]
Step 6 of 9: imidazoleglycerol-phosphate dehydratase (EC 4.2.1.19). Genes: hisB (DEM27_30840, A0A2U2DGQ8)
  D-erythro-1-(imidazol-4-yl)glycerol 3-phosphate = 3-(imidazol-4-yl)-2-oxopropyl phosphate + H2O [RHEA:11040]
Step 7 of 9: histidinol-phosphate transaminase (EC 2.6.1.9). Genes: hisC (DEM27_16410, A0A2U2DP12)
  L-histidinol phosphate + 2-oxoglutarate = 3-(imidazol-4-yl)-2-oxopropyl phosphate + L-glutamate [RHEA:23744]
Step 8 of 9: histidinol-phosphatase (EC 3.1.3.15). Genes: hisN (DEM27_06390, A0A2U2DVD2)
  L-histidinol phosphate + H2O = L-histidinol + phosphate [RHEA:14465]
Step 9 of 9: histidinol dehydrogenase (EC 1.1.1.23). Genes: hisD (DEM27_00530, A0A2U2DWP3)
  L-histidinol + 2 NAD(+) + H2O = L-histidine + 2 NADH + 3 H(+) [RHEA:20641]

Not placed at a step:
Other members. Genes: hisZ (DEM27_01820, A0A2U2DXA4)
